Organism: Homo sapiens
Evidence: text mining, prediction, high-throughput screens or automatic expansion of pathway diagrams; not curated as such by hand

Text-mined or predicted regulation:
1. SP3 (Transcription factor Sp3) induces transcription of [this gene product] [ExTRI, GEREDB; PMID 15054091, 9765277]
2. FOSB+JUN complex induces transcription of [this gene product] [ExTRI; PMID 23321477]
3. FOSB+JUNB complex induces transcription of [this gene product] [ExTRI; PMID 23321477]
4. FOSB+JUND complex induces transcription of [this gene product] [ExTRI; PMID 23321477]
5. FOSL1+JUN complex induces transcription of [this gene product] [ExTRI; PMID 23321477]
6. FOSL1+JUNB complex induces transcription of [this gene product] [ExTRI; PMID 23321477]
7. FOSL1+JUND complex induces transcription of [this gene product] [ExTRI; PMID 23321477]
8. FOSL2+JUN complex induces transcription of [this gene product] [ExTRI; PMID 23321477]
9. FOSL2+JUNB complex induces transcription of [this gene product] [ExTRI; PMID 23321477]
10. FOSL2+JUND complex induces transcription of [this gene product] [ExTRI; PMID 23321477]
11. FOS+JUN complex induces transcription of [this gene product] [ExTRI; PMID 23321477]
12. FOS+JUNB complex induces transcription of [this gene product] [ExTRI; PMID 23321477]
13. FOS+JUND complex induces transcription of [this gene product] [ExTRI; PMID 23321477]
14. JUN complex induces transcription of [this gene product] [ExTRI; PMID 23321477]
15. JUNB complex induces transcription of [this gene product] [ExTRI; PMID 23321477]
16. JUNB+JUND complex induces transcription of [this gene product] [ExTRI; PMID 23321477]
17. JUND complex induces transcription of [this gene product] [ExTRI; PMID 23321477]
18. JUN+JUNB complex induces transcription of [this gene product] [ExTRI; PMID 23321477]
19. JUN+JUND complex induces transcription of [this gene product] [ExTRI; PMID 23321477]
20. MYOG (Myogenin) represses transcription of [this gene product] [GEREDB; PMID 9385445]
21. NR3C1 (Glucocorticoid receptor) induces transcription of [this gene product] [GEREDB; PMID 10199793]
22. TFCP2 (Alpha-globin transcription factor CP2) induces transcription of [this gene product] [ExTRI; PMID 24445052]
23. YBX1 (Y-box-binding protein 1) induces transcription of [this gene product] [ExTRI; PMID 15054091]
24. Transcription factors without a cited paper, each regulates transcription of [this gene product]: CTCF, FOXA1, STAT1, TFAP2C [PAZAR, DoRothEA confidence D]; E2F1, E2F2 [RegNetwork, TRED, DoRothEA confidence D]; ETS1 [ARACNe-GTEx, PAZAR, DoRothEA confidence D]; MAF, SMAD5 [ReMap, DoRothEA confidence D]; SMARCA4 [ENCODE-proximal]

Target: SLC2A3
Identifier: P11169
Protein name: Solute carrier family 2, facilitated glucose transporter member 3